# Selenocompound metabolism - Thermococcus sibiricus
KEGG pathway tsi00450
Organism: Thermococcus sibiricus (Prokaryotes > Archaea > Methanobacteriota > Thermococcus)
Genes are placed on KEGG's reference pathway by orthology. The organism may not use every step.
Class: Metabolism > Metabolism of other amino acids

Reactions
  L-Selenocysteine => L-Alanine + Hydrogen selenide. L-Selenocysteine + Reduced acceptor <=> Hydrogen selenide + L-Alanine + Acceptor (R03599, EC 4.4.1.16). Catalysed by cysteine desulfurase / selenocysteine lyase: TSIB_0193.
  L-Selenomethionine => Selenomethionyl-tRNA(Met). ATP + L-Selenomethionine + tRNA(Met) <=> AMP + Diphosphate + Selenomethionyl-tRNA(Met) (R04773, EC 6.1.1.10). Catalysed by methionyl-tRNA synthetase: TSIB_0133.
  Selenite => Hydrogen selenide. Hydrogen selenide + 3 NADP+ + 3 H2O <=> Selenite + 3 NADPH + 5 H+ (R03596, EC 1.8.1.9). Catalysed by thioredoxin reductase (NADPH): TSIB_1151.
  Methylselenic acid => Methaneselenol. 2 NADPH + 2 H+ + Methylselenic acid <=> 2 NADP+ + 2 H2O + Methaneselenol (R09372, EC 1.8.1.9). Catalysed by thioredoxin reductase (NADPH): TSIB_1151.
